L-alanine degradation via dehydrogenase pathway in Ardenticatena maritima

Class: Amino-acid degradation. Proteins placed by automatic annotation (unreviewed entries).

Sub-pathway: NH(3) and pyruvate from L-alanine
Step 1 of 1: alanine dehydrogenase (EC 1.4.1.1). Genes: ald (ARMA_1925, A0A0M8K9I6)
  L-alanine + NAD(+) + H2O = pyruvate + NH4(+) + NADH + H(+) [RHEA:18405]
